Purine nucleoside salvage in Clostridium thermopalmarium DSM 5974

Class: Purine metabolism. Proteins placed by automatic annotation (unreviewed entries).

Member: purine-nucleoside phosphorylase (EC 2.4.2.1). Genes: punA (CPAL_02290, A0A2T0AZR1)
  a purine 2'-deoxy-D-ribonucleoside + phosphate = a purine nucleobase + 2-deoxy-alpha-D-ribose 1-phosphate [RHEA:36431]
